MapMan bin: Vesicle trafficking > post-Golgi trafficking > clathrin coated vesicle (CCV) machinery > CCV accessory factor activities
Species: Arabidopsis thaliana
Database: MapMan bin assignment (PLAZA 5.0)
Identifier: 22.3.1.8
Parent bin: Vesicle trafficking > post-Golgi trafficking > clathrin coated vesicle (CCV) machinery
Child terms with annotated genes: Vesicle trafficking > post-Golgi trafficking > clathrin coated vesicle (CCV) machinery > CCV accessory factor activities > clathrin assembly protein (AP180) (1); Vesicle trafficking > post-Golgi trafficking > clathrin coated vesicle (CCV) machinery > CCV accessory factor activities > adaptor protein (ECA1/2) (6); Vesicle trafficking > post-Golgi trafficking > clathrin coated vesicle (CCV) machinery > CCV accessory factor activities > regulatory protein (MTV1) (1); Vesicle trafficking > post-Golgi trafficking > clathrin coated vesicle (CCV) machinery > CCV accessory factor activities > clathrin uncoating protein (AUL) (7); Vesicle trafficking > post-Golgi trafficking > clathrin coated vesicle (CCV) machinery > CCV accessory factor activities > clathrin assembly protein (PICALM9) (4)

Vesicle trafficking > post-Golgi trafficking > clathrin coated vesicle (CCV) machinery > CCV accessory factor activities > clathrin assembly protein (AP180) (1):
AT1G05020

Vesicle trafficking > post-Golgi trafficking > clathrin coated vesicle (CCV) machinery > CCV accessory factor activities > adaptor protein (ECA1/2) (6):
- AT5G57200 (ENTH/ANTH/VHS superfamily protein)
- AT2G01600 (ENTH/ANTH/VHS superfamily protein)
- AT4G25940 (ENTH/ANTH/VHS superfamily protein)
- AT1G14910 (ENTH/ANTH/VHS superfamily protein)
- AT4G02650 (ENTH/ANTH/VHS superfamily protein)
- AT1G03050 (ENTH/ANTH/VHS superfamily protein)

Vesicle trafficking > post-Golgi trafficking > clathrin coated vesicle (CCV) machinery > CCV accessory factor activities > regulatory protein (MTV1) (1):
AT3G16270

Vesicle trafficking > post-Golgi trafficking > clathrin coated vesicle (CCV) machinery > CCV accessory factor activities > clathrin uncoating protein (AUL) (7):
AT1G21660, AT1G30280, AT4G12770, AT4G12780, AT4G36520, AUL1, JAC1

Vesicle trafficking > post-Golgi trafficking > clathrin coated vesicle (CCV) machinery > CCV accessory factor activities > clathrin assembly protein (PICALM9) (4):
AT1G14686, AT1G25240, AT1G68110, AT2G01920
